Multi-process regulation > phosphatidylinositol and inositol phosphate system > degradation > SAC phosphoinositide phosphatase activities > SAC-group-II  phosphoinositide 3-/4-phosphatase
Lupinus albus, MapMan bin assignment (PLAZA 5.0)

Identifier: 27.5.2.7.2
Parent bin: Multi-process regulation > phosphatidylinositol and inositol phosphate system > degradation > SAC phosphoinositide phosphatase activities

Genes assigned to this bin (7):
Lalb_Chr01g0023001, Lalb_Chr01g0023011, Lalb_Chr03g0043191, Lalb_Chr05g0211871, Lalb_Chr09g0334321, Lalb_Chr09g0334331, Lalb_Chr16g0377231
